A KEGG organism pathway
Organism: Mameliella alba (Prokaryotes > Bacteria > Alphaproteobacteria > Mameliella)
Derived from the reference map by orthology, which does not show that the pathway is active here.

[Reactions]
L-Tryptophan => L-Formylkynurenine. L-Tryptophan + Oxygen <=> L-Formylkynurenine (R00678, EC 1.13.11.11). Catalysed by tryptophan 2,3-dioxygenase: kynA (KU6B_33650).
L-Formylkynurenine => L-Kynurenine. L-Formylkynurenine + H2O <=> Formate + L-Kynurenine (R01959, EC 3.5.1.9). Catalysed by arylformamidase: KU6B_52790.
3-Hydroxy-L-kynurenine => 3-Hydroxyanthranilate. 3-Hydroxy-L-kynurenine + H2O <=> 3-Hydroxyanthranilate + L-Alanine (R02668, EC 3.7.1.3). Catalysed by kynureninase: kynU (KU6B_33640).
5-Hydroxy-L-tryptophan => Serotonin. 5-Hydroxy-L-tryptophan <=> Serotonin + CO2 (R02701, EC 4.1.1.28). Catalysed by aromatic-L-amino-acid/L-tryptophan decarboxylase: KU6B_02650, KU6B_37640.
L-Tryptophan => Tryptamine. L-Tryptophan <=> Tryptamine + CO2 (R00685, EC 4.1.1.105, 4.1.1.28). Catalysed by aromatic-L-amino-acid/L-tryptophan decarboxylase: KU6B_02650, KU6B_37640.
3-Hydroxyanthranilate => Cinnavalininate. 2 3-Hydroxyanthranilate + 4 Oxygen <=> Cinnavalininate + 2 Superoxide + 2 Hydrogen peroxide + 2 H+ (R02670, EC 1.11.1.21). Catalysed by catalase-peroxidase: katG (KU6B_14520), KU6B_15090.
Indole-3-acetaldehyde => Indole-3-acetate. Indole-3-acetaldehyde + NAD+ + H2O <=> Indole-3-acetate + NADH + H+ (R02678, EC 1.2.1.3). Catalysed by aldehyde dehydrogenase (NAD+): KU6B_07590, KU6B_07600, KU6B_42700.
(Indol-3-yl)acetamide => Indole-3-acetate. (Indol-3-yl)acetamide + H2O <=> Indole-3-acetate + Ammonia (R03096, EC 3.5.1.4). Catalysed by amidase: KU6B_06420, KU6B_32120, KU6B_44920, KU6B_57680.
3-Indoleacetonitrile => Indole-3-acetate. 3-Indoleacetonitrile + 2 H2O <=> Indole-3-acetate + Ammonia (R03093, EC 3.5.5.1). Catalysed by nitrilase: KU6B_43580.
3-Indoleacetonitrile => (Indol-3-yl)acetamide. (Indol-3-yl)acetamide <=> 3-Indoleacetonitrile + H2O (R04020, EC 4.2.1.84). Catalysed by nitrile hydratase subunit alpha: nthA (KU6B_37160); nitrile hydratase subunit beta: nthB (KU6B_37150).
L-Formylkynurenine => Formylanthranilate. L-Formylkynurenine + H2O <=> Formylanthranilate + L-Alanine (R03936, EC 3.7.1.3). Catalysed by kynureninase: kynU.
Formylanthranilate => Anthranilate. Formylanthranilate + H2O <=> Formate + Anthranilate (R00988, EC 3.5.1.9). Catalysed by arylformamidase: KU6B_52790.
L-Kynurenine => Anthranilate. L-Kynurenine + H2O <=> Anthranilate + L-Alanine (R00987, EC 3.7.1.3). Catalysed by kynureninase: kynU.
2-Oxoadipate => Glutaryl-CoA. 2-Oxoadipate + CoA + NAD+ <=> Glutaryl-CoA + CO2 + NADH + H+ (R01933, EC 1.2.1.-). Catalysed by dihydrolipoyl dehydrogenase: lpdA (KU6B_02420), KU6B_20750, KU6B_42000; 2-oxoglutarate dehydrogenase E2 component (dihydrolipoamide succinyltransferase): sucB (KU6B_41960).
Glutaryl-CoA => Crotonoyl-CoA. Glutaryl-CoA + Electron-transferring flavoprotein <=> Crotonoyl-CoA + Reduced electron-transferring flavoprotein + CO2 (R02488, EC 1.3.8.6). Catalysed by glutaryl-CoA dehydrogenase: KU6B_27340.
Crotonoyl-CoA => (S)-3-Hydroxybutanoyl-CoA. (S)-3-Hydroxybutanoyl-CoA <=> Crotonoyl-CoA + H2O (R03026, EC 4.2.1.17). Catalysed by 3-hydroxyacyl-CoA dehydrogenase / enoyl-CoA hydratase / 3-hydroxybutyryl-CoA epimerase: KU6B_12670.
(S)-3-Hydroxybutanoyl-CoA => Acetoacetyl-CoA. (S)-3-Hydroxybutanoyl-CoA + NAD+ <=> Acetoacetyl-CoA + NADH + H+ (R01975, EC 1.1.1.35). Catalysed by 3-hydroxyacyl-CoA dehydrogenase / enoyl-CoA hydratase / 3-hydroxybutyryl-CoA epimerase: KU6B_12670.
Acetoacetyl-CoA => Acetyl-CoA. 2 Acetyl-CoA <=> CoA + Acetoacetyl-CoA (R00238, EC 2.3.1.9). Catalysed by acetyl-CoA C-acetyltransferase: KU6B_01000, KU6B_12730, KU6B_38000, KU6B_42780, KU6B_42790, KU6B_45610, KU6B_49090.
5-Hydroxy-N-formylkynurenine => 5-Hydroxykynurenine. 5-Hydroxy-N-formylkynurenine + H2O <=> 5-Hydroxykynurenine + Formate (R04911, EC 3.5.1.9). Catalysed by arylformamidase: KU6B_52790.
5-Hydroxykynurenine => 5-Hydroxykynurenamine. 5-Hydroxykynurenamine + CO2 <=> 5-Hydroxykynurenine (R04909, EC 4.1.1.28). Catalysed by aromatic-L-amino-acid/L-tryptophan decarboxylase: KU6B_02650, KU6B_37640.
5-Hydroxyindoleacetaldehyde => 5-Hydroxyindoleacetate. 5-Hydroxyindoleacetaldehyde + NAD+ + H2O <=> 5-Hydroxyindoleacetate + H+ + NADH (R04903, EC 1.2.1.3). Catalysed by aldehyde dehydrogenase (NAD+): KU6B_07590, KU6B_07600, KU6B_42700.

The pathway described above: Tryptophan metabolism - Mameliella alba
KEGG pathway malu00380
Class: Metabolism > Amino acid metabolism
